Fructose and mannose metabolism in Novibacillus thermophilus SG 1
Subsystem of EMBL GEMs Novibacillus thermophilus SG 1, a genome-scale metabolic model of Novibacillus thermophilus SG 1. It holds 3 reactions and 5 genes.
The model file names no subsystems; reactions are grouped by the subsystem or pathway that their identifiers have in BiGG, VMH, KEGG or MetaCyc, so a group may be only a fragment of its pathway.

reaction | equation | compartment | EC | gene rule | PMID
D Fructose 1 phosphate D glyceraldehyde 3 phosphate lyase | D-Fructose 1-phosphate ⇌ Dihydroxyacetone phosphate + D-Glyceraldehyde | cytosol | 4.1.2.13 | WP_077720053.1 or WP_077721080.1 | -
Mannose 1 phosphate guanylyltransferase | GTP + H+ + D-Mannose 1-phosphate → GDP-D-mannose + Diphosphate | cytosol | 2.7.7.13 | - | -
D sorbitol dehydrogenase  D fructose producing | NAD+ + D-Sorbitol → D-Fructose + H+ + NADH | cytosol | 1.1.1.15 | WP_077720365.1 or WP_077721387.1 or WP_077721466.1 | -